AGORA2 Vibrio shilonii AK1: Biotin metabolism
Organism: Vibrio shilonii AK1
5 reactions and 8 genes.

1. 8-amino-7-oxononanoate synthase, EC 2.3.1.47
   L-alanine + proton + Pimeloyl-CoA <=> 8-Amino-7-oxononanoate + Carbon dioxide + Coenzyme A  (cytosol)
   Genes: Vibrio_shilonii_AK1__.RAST.CDS.1511

2. adenosylmethionine-8-amino-7-oxononanoate transaminase, EC 2.6.1.62
   8-Amino-7-oxononanoate + S-Adenosyl-L-methionine <=> S-Adenosyl-4-methylthio-2-oxobutanoate + 7,8-Diaminononanoate  (cytosol)
   Genes: Vibrio_shilonii_AK1__.RAST.CDS.1509 or Vibrio_shilonii_AK1__.RAST.CDS.4154

3. dethiobiotin synthase, EC 6.3.3.3
   ATP + Carbon dioxide + 7,8-Diaminononanoate => ADP + Dethiobiotin + 3 proton + hydrogenphosphate  (cytosol)
   Genes: Vibrio_shilonii_AK1__.RAST.CDS.1513

4. Biotin synthase, EC 2.8.1.6
   S-Adenosyl-L-methionine + Dethiobiotin + Sulfur => Biotin + 5-Deoxyadenosine + proton + L-methionine  (cytosol)
   Genes: Vibrio_shilonii_AK1__.RAST.CDS.1510

5. biotin-carboxyl-carrier-protein:carbon-dioxide ligase (ADP-forming)
   Holocarboxylase (biotin covalent bound to Lys residue of apoC) + ATP + Bicarbonate => ADP + Carboxybiotin-carboxyl-carrier protein + proton + hydrogenphosphate  (cytosol)
   Genes: Vibrio_shilonii_AK1__.RAST.CDS.807 and Vibrio_shilonii_AK1__.RAST.CDS.1920 and unknown gene and Vibrio_shilonii_AK1__.RAST.CDS.1921